Organism: Betta splendens. Proteins placed by automatic annotation (unreviewed entries).

Member: N-acylneuraminate cytidylyltransferase (EC 2.7.7.43). Genes: cmasa (A0A6P7LEL0)
  an N-acylneuraminate + CTP = a CMP-N-acyl-beta-neuraminate + diphosphate [RHEA:11344]
Member: CMP-N-acetylneuraminate monooxygenase (EC 1.14.18.2). Genes: cmah (A0A6P7NHV6)
  CMP-N-acetyl-beta-neuraminate + 2 Fe(II)-[cytochrome b5] + O2 + 2 H(+) = CMP-N-glycoloyl-beta-neuraminate + 2 Fe(III)-[cytochrome b5] + H2O [RHEA:16145]

Pathway: N-acetylneuraminate metabolism (amino-sugar metabolism) in Betta splendens.
